# Caprolactam degradation - Hyphomicrobium denitrificans ATCC 51888
KEGG pathway hdn00930
Organism: Hyphomicrobium denitrificans ATCC 51888 (Prokaryotes > Bacteria > Alphaproteobacteria > Hyphomicrobium)
Projected from a reference pathway through KEGG orthologs, so not all of it need apply to this organism.
Class: Metabolism > Xenobiotics biodegradation and metabolism

Reactions:
  5-Carboxy-2-pentenoyl-CoA => (3S)-3-Hydroxyadipyl-CoA. 5-Carboxy-2-pentenoyl-CoA + H2O <=> (3S)-3-Hydroxyadipyl-CoA (R06942, EC 4.2.1.17). Catalysed by 3-hydroxyacyl-CoA dehydrogenase / enoyl-CoA hydratase / 3-hydroxybutyryl-CoA epimerase: Hden_1403.
  (3S)-3-Hydroxyadipyl-CoA => 3-Oxoadipyl-CoA. (3S)-3-Hydroxyadipyl-CoA + NAD+ <=> 3-Oxoadipyl-CoA + NADH + H+ (R06941, EC 1.1.1.35). Catalysed by 3-hydroxyacyl-CoA dehydrogenase / enoyl-CoA hydratase / 3-hydroxybutyryl-CoA epimerase: Hden_1403.
